Organism: Neptunomonas antarctica. Proteins placed by automatic annotation (unreviewed entries).

Sub-pathway: sulfite from sulfate
Step 1 of 3: sulfate adenylyltransferase (EC 2.7.7.4). Genes: cysN (SAMN05421760_11067, A0A1N7NMM8), cysD (SAMN05421760_11068, A0A1N7NMQ0)
  sulfate + ATP + H(+) = adenosine 5'-phosphosulfate + diphosphate [RHEA:18133]

Pathway: hydrogen sulfide biosynthesis (sulfur metabolism) in Neptunomonas antarctica.
